# Homologous recombination - Alteromonas stellipolaris R10SW13
KEGG pathway aaw03440
Organism: Alteromonas stellipolaris R10SW13 (Prokaryotes > Bacteria > other Gammaproteobacteria > Alteromonas)
Genes are placed on KEGG's reference pathway by orthology. The organism may not use every step.
Class: Genetic Information Processing > Replication and repair

Homologous recombination (HR) is essential for the accurate repair of DNA double-strand breaks (DSBs), potentially lethal lesions. HR takes place in the late S-G2 phase of the cell cycle and involves the generation of a single-stranded region of DNA, followed by strand invasion, formation of a Holliday junction, DNA synthesis using the intact strand as a template, branch migration and resolution. It is investigated that RecA/Rad51 family proteins play a central role. The breast cancer susceptibility protein Brca2 and the RecQ helicase BLM (Bloom syndrome mutated) are tumor suppressors that maintain genome integrity, at least in part, through HR.

Genes
* AVL56_03705: single-stranded-DNA-specific exonuclease RecJ [K07462; EC 3.1.-.-]
* AVL56_01205: single-stranded DNA-binding protein [K03111]
* AVL56_00015: DNA replication protein RecF [K03629]
* AVL56_03715: DNA repair protein RecO [K03584]
* recR (AVL56_13025): recombination protein RecR [K06187]
* AVL56_04575: DNA recombination/repair protein RecA [K03553]
* AVL56_00070: DNA polymerase I [K02335; EC 2.7.7.7]
* AVL56_08960: Holliday junction ATP-dependent DNA helicase RuvA [K03550]
* ruvB (AVL56_08955): ATP-dependent DNA helicase RuvB [K03551; EC 5.6.2.4]
* AVL56_08965: crossover junction endodeoxyribonuclease RuvC [K01159; EC 3.1.21.10]
* AVL56_00850: ATP-dependent DNA helicase RecG [K03655; EC 5.6.2.4]
* AVL56_11750: exodeoxyribonuclease V subunit beta [K03582; EC 3.1.11.5]
* AVL56_11755: exodeoxyribonuclease V subunit gamma [K03583; EC 3.1.11.5]
* AVL56_11745: exodeoxyribonuclease V subunit alpha [K03581; EC 3.1.11.5]
* dnaE (AVL56_04910): DNA polymerase III subunit alpha [K02337; EC 2.7.7.7]
* AVL56_00010: DNA polymerase III subunit beta [K02338; EC 2.7.7.7]
* AVL56_13050: hypothetical protein [K02343; EC 2.7.7.7]
* AVL56_06440: DNA polymerase III subunit delta [K02340; EC 2.7.7.7]
* AVL56_06850: DNA polymerase III subunit delta [K02341; EC 2.7.7.7]
* AVL56_07060: DNA polymerase III subunit epsilon [K02342; EC 2.7.7.7]
* AVL56_17035: DNA polymerase III subunit epsilon [K02342; EC 2.7.7.7]
* AVL56_16045: DNA polymerase III subunit chi [K02339; EC 2.7.7.7]
* AVL56_17660: primosomal protein N' [K04066; EC 5.6.2.4]
* AVL56_19865: flavodoxin [K02317]
